Nitrogen metabolism in Corynebacterium neomassiliense
Subsystem of 2079482.3 (emmamglass/ProbioticsAndWomensHealth), a genome-scale metabolic model of Corynebacterium neomassiliense. It holds 7 reactions and 11 genes.
The model file names no subsystems; reactions are grouped by the subsystem or pathway that their identifiers have in BiGG, VMH, KEGG or MetaCyc, so a group may be only a fragment of its pathway.
Identifiers like cva:CVAR_1506 are KEGG genes, often of other species, which seem to stand in for this genome's matching genes.

1. ATP:carbamate phosphotransferase, EC 2.7.2.2
   Carbamate + ATP ⇌ ADP + Carbamoylphosphate  (cytosol)
   Genes: haxi:HAALTHF_04080n or cva:CVAR_1506 or cter:A606_05940

2. ethylnitronate:oxygen 2-oxidoreductase (nitrite-forming), EC 1.13.12.16
   Ethylnitronate + O2 + H+ + FMNH2 ⇌ Nitrite + H2O + FMN + Acetaldehyde  (cytosol)
   Genes: cter:A606_10925 or cdb:CDBH8_1365

3. Nitrite Reductase (No-Forming), EC 1.7.2.1
   H+ + Nitrite + Cytochrome c2+ ⇌ NO + H2O + Cytochrome c3+  (cytosol)
   Genes: nvn:NVIE_019250 or nga:Ngar_c28950

4. ammonia:ferricytochrome-c oxidoreductase, EC 1.7.2.2
   2 H2O + NH3 + 6 Cytochrome c3+ ⇌ 7 H+ + Nitrite + 6 Cytochrome c2+  (cytosol)
   Genes: patr:EV46_09010

5. Nitric-Oxide:Oxidized Azurin Oxidoreductase, EC 1.7.2.1
   Oxidized azurin + H2O + NO ⇌ Reduced azurin + H+ + Nitrite  (cytosol)
   Genes: nvn:NVIE_019250 or nga:Ngar_c28950

6. ammonium-hydroxide:NADP+ oxidoreductase, EC 1.7.1.4
   3 NADH + 4 H+ + Nitrite → NH4OH + H2O + 3 NAD  (cytosol)
   Genes: cva:CVAR_2364 or cva:CVAR_2365

7. reduced ferredoxin:dinitrogen oxidoreductase (ATP-hydrolysing), EC 1.18.6.1
   N2 + 16 H2O + 16 ATP + 8 Reducedferredoxin ⇌ 16 ADP + 16 Phosphate + 2 NH3 + 6 H+ + 8 Oxidizedferredoxin + H2  (cytosol)
   Genes: tsy:THSYN_08885

Genes: haxi:HAALTHF_04080n, cva:CVAR_1506, cter:A606_05940, cter:A606_10925, cdb:CDBH8_1365, nvn:NVIE_019250, nga:Ngar_c28950, cva:CVAR_2364, cva:CVAR_2365, tsy:THSYN_08885, patr:EV46_09010